MapMan bin: Solute transport > channels > calcium-permeable channel (OSCA)
Species: Olea europaea
Database: MapMan bin assignment (PLAZA 5.0)
Identifier: 24.3.7
Parent bin: Solute transport > channels

Genes assigned to this bin (13):
- Oeu000844.1
- Oeu001431.1
- Oeu003920.2
- Oeu008417.1
- Oeu008418.2
- Oeu011168.1
- Oeu015208.1
- Oeu021083.3
- Oeu022015.3
- Oeu032040.1
- Oeu036557.1
- Oeu051198.1
- Oeu061070.1
